MapMan bin: Secondary metabolism > terpenoids > methylerythritol phosphate (MEP) pathway > 1-deoxy-d-xylulose 5-phosphate import
Species: Cenchrus purpureus
Database: MapMan bin assignment (PLAZA 5.0)
Identifier: 9.1.2.1
Parent bin: Secondary metabolism > terpenoids > methylerythritol phosphate (MEP) pathway
Child terms with annotated genes: Secondary metabolism > terpenoids > methylerythritol phosphate (MEP) pathway > 1-deoxy-d-xylulose 5-phosphate import > D-xylulose kinase (6)

Secondary metabolism > terpenoids > methylerythritol phosphate (MEP) pathway > 1-deoxy-d-xylulose 5-phosphate import > D-xylulose kinase (6):
- GWHGAORA006142
- GWHGAORA014744
- GWHGAORA034404
- GWHGAORA034474
- GWHGAORA049733
- GWHGAORA064457
